Succinyl-CoA degradation in Trypanosoma rangeli SC58

Class: Ketone metabolism. Proteins placed by automatic annotation (unreviewed entries).

Sub-pathway: acetoacetyl-CoA from succinyl-CoA
Step 1 of 1: 3-oxoacid CoA-transferase (EC 2.8.3.5). Genes: TRSC58_01479 (A0A061JBX3)
  a 3-oxo acid + succinyl-CoA = a 3-oxoacyl-CoA + succinate [RHEA:24564]
